Nitrate reduction (denitrification) in Trinickia dabaoshanensis

Class: Nitrogen metabolism. Proteins placed by automatic annotation (unreviewed entries).

Sub-pathway: dinitrogen from nitrate
Step 4 of 4: nitrous-oxide reductase (EC 1.7.2.4). Genes: nosZ (C0Z18_18355, A0A2N7VKZ3)
  N2 + 2 Fe(III)-[cytochrome c] + H2O = nitrous oxide + 2 Fe(II)-[cytochrome c] + 2 H(+) [RHEA:43108]
